Glycogen biosynthesis in Planctomicrobium piriforme

Class: Glycan biosynthesis. Proteins placed by automatic annotation (unreviewed entries).

Member: glucose-1-phosphate adenylyltransferase (EC 2.7.7.27). Genes: glgC (SAMN05421753_116105, A0A1I3PCS4)
  alpha-D-glucose 1-phosphate + ATP + H(+) = ADP-alpha-D-glucose + diphosphate [RHEA:12120]
Member: starch synthase (EC 2.4.1.21). Genes: glgA (SAMN05421753_101502, A0A1I3BKA5)
  [(1->4)-alpha-D-glucosyl](n) + ADP-alpha-D-glucose = [(1->4)-alpha-D-glucosyl](n+1) + ADP + H(+) [RHEA:18189]
Other members. Genes: glgB (SAMN05421753_10747, A0A1I3GMB2), SAMN05421753_11169 (A0A1I3JZP8)
